A KEGG organism pathway
Organism: Methanothrix thermoacetophila (Prokaryotes > Archaea > Methanobacteriota > Methanothrix)
Projected from a reference pathway through KEGG orthologs, so not all of it need apply to this organism.

Reaction sequence 1 (genes listed for only part of it):
Step 1: alpha-D-Glucose => alpha-D-Glucose 6-phosphate. alpha-D-Glucose + ADP <=> alpha-D-Glucose 6-phosphate + AMP (R09085, EC 2.7.1.147). Catalysed by ADP-dependent phosphofructokinase/glucokinase: Mthe_1214.
Step 2: alpha-D-Glucose 6-phosphate <=> D-Fructose 6-phosphate (R13199, EC 5.3.1.9). Catalysed by glucose-6-phosphate isomerase, archaeal: Mthe_1146.
Step 3: D-Fructose 6-phosphate => D-Fructose 1,6-bisphosphate. ADP + D-Fructose 6-phosphate <=> AMP + D-Fructose 1,6-bisphosphate (R05805, EC 2.7.1.146). Catalysed by ADP-dependent phosphofructokinase/glucokinase: Mthe_1214.
Step 4: D-Fructose 1,6-bisphosphate <=> Glycerone phosphate + D-Glyceraldehyde 3-phosphate (R01068, EC 4.1.2.13). Catalysed by fructose 1,6-bisphosphate aldolase/phosphatase: Mthe_1333; fructose-bisphosphate aldolase, class I: Mthe_1312; fructose-bisphosphate aldolase / 6-deoxy-5-ketofructose 1-phosphate synthase: Mthe_0380; fructose-bisphosphate aldolase / 2-amino-3,7-dideoxy-D-threo-hept-6-ulosonate synthase: Mthe_0532, Mthe_0617.
Step 5: Glycerone phosphate <=> D-Glyceraldehyde 3-phosphate. D-Glyceraldehyde 3-phosphate <=> Glycerone phosphate (R01015, EC 5.3.1.1). Catalysed by triosephosphate isomerase (TIM): Mthe_0041.
Step 6: D-Glyceraldehyde 3-phosphate <=> 3-Phospho-D-glyceroyl phosphate. D-Glyceraldehyde 3-phosphate + Orthophosphate + NAD+ <=> 3-Phospho-D-glyceroyl phosphate + NADH + H+ (R01061, EC 1.2.1.59). Catalysed by glyceraldehyde-3-phosphate dehydrogenase (NAD(P)+) (phosphorylating): Mthe_0701. Alternatively: D-Glyceraldehyde 3-phosphate + Orthophosphate + NADP+ <=> 3-Phospho-D-glyceroyl phosphate + NADPH + H+ (R01063, EC 1.2.1.59). Catalysed by glyceraldehyde-3-phosphate dehydrogenase (NAD(P)+) (phosphorylating): Mthe_0701.
Step 7: 3-Phospho-D-glyceroyl phosphate <=> 3-Phospho-D-glycerate. ATP + 3-Phospho-D-glycerate <=> ADP + 3-Phospho-D-glyceroyl phosphate (R01512, EC 2.7.2.3). Catalysed by phosphoglycerate kinase: Mthe_0817.
Step 8: 3-Phospho-D-glycerate <=> 2-Phospho-D-glycerate. 2-Phospho-D-glycerate <=> 3-Phospho-D-glycerate (R01518, EC 5.4.2.11, 5.4.2.12). Catalysed by 2,3-bisphosphoglycerate-dependent phosphoglycerate mutase: Mthe_0757; 2,3-bisphosphoglycerate-independent phosphoglycerate mutase: Mthe_0167, Mthe_0987; 2,3-bisphosphoglycerate-independent phosphoglycerate mutase: Mthe_0545.
Step 9: 2-Phospho-D-glycerate <=> Phosphoenolpyruvate. 2-Phospho-D-glycerate <=> Phosphoenolpyruvate + H2O (R00658, EC 4.2.1.11). Catalysed by enolase 1/2/3: Mthe_0833.
Step 10: Phosphoenolpyruvate => Pyruvate. Reaction R00200. No gene is listed for this step.

Further reactions:
* D-Fructose 1,6-bisphosphate => D-Fructose 6-phosphate. D-Fructose 1,6-bisphosphate + H2O <=> D-Fructose 6-phosphate + Orthophosphate (R00762, EC 3.1.3.11). Catalysed by fructose 1,6-bisphosphate aldolase/phosphatase: Mthe_1333.
* Pyruvate <=> Acetyl-CoA. 2 Reduced ferredoxin + Acetyl-CoA + CO2 + 2 H+ <=> 2 Oxidized ferredoxin + Pyruvate + CoA (R01196, EC 1.2.7.1). Catalysed by pyruvate ferredoxin oxidoreductase alpha subunit: Mthe_1646; pyruvate ferredoxin oxidoreductase beta subunit: Mthe_1645; pyruvate ferredoxin oxidoreductase delta subunit: Mthe_1647; pyruvate ferredoxin oxidoreductase gamma subunit: Mthe_1648.
* beta-D-Glucose <=> beta-D-Glucose 6-phosphate. beta-D-Glucose + ADP <=> beta-D-Glucose 6-phosphate + AMP (R09086, EC 2.7.1.147). Catalysed by ADP-dependent phosphofructokinase/glucokinase: Mthe_1214.
* alpha-D-Glucose 6-phosphate <=> beta-D-Glucose 6-phosphate (R02739, EC 5.3.1.9). Catalysed by glucose-6-phosphate isomerase, archaeal: Mthe_1146.
* alpha-D-Glucose 6-phosphate <=> beta-D-Fructose 6-phosphate (R02740, EC 5.3.1.9). Catalysed by glucose-6-phosphate isomerase, archaeal: Mthe_1146.
* Pyruvate <=> Phosphoenolpyruvate. ATP + Pyruvate + H2O <=> AMP + Phosphoenolpyruvate + Orthophosphate (R00199, EC 2.7.9.2). Catalysed by pyruvate, water dikinase: Mthe_1637.
* Acetyl-CoA => Acetate. ATP + Acetate + CoA <=> ADP + Acetyl-CoA + Orthophosphate (R00229, EC 6.2.1.13). Catalysed by acetate---CoA ligase (ADP-forming): Mthe_0554.
* Acetate => Acetyl-CoA. ATP + Acetate + CoA <=> AMP + Diphosphate + Acetyl-CoA (R00235, EC 6.2.1.1). Catalysed by acetyl-CoA synthetase: Mthe_0155, Mthe_1194, Mthe_1195, Mthe_1196, Mthe_1413.
* Ethanol <=> Acetaldehyde. Ethanol + NAD+ <=> Acetaldehyde + NADH + H+ (R00754, EC 1.1.1.1). Catalysed by alcohol dehydrogenase, propanol-preferring: Mthe_0778.
* D-Glucose 1-phosphate <=> alpha-D-Glucose 6-phosphate (R00959, EC 5.4.2.2). Catalysed by phosphomannomutase / phosphoglucomutase: Mthe_1258.

Name of this pathway: Glycolysis / Gluconeogenesis - Methanothrix thermoacetophila
KEGG pathway mtp00010
Class: Metabolism > Carbohydrate metabolism

Glycolysis is the process of converting glucose into pyruvate and generating small amounts of ATP (energy) and NADH (reducing power). It is a central pathway that produces important precursor metabolites: six-carbon compounds of glucose-6P and fructose-6P and three-carbon compounds of glycerone-P, glyceraldehyde-3P, glycerate-3P, phosphoenolpyruvate, and pyruvate. Acetyl-CoA, another important precursor metabolite, is produced by oxidative decarboxylation of pyruvate. When the enzyme genes of this pathway are examined in completely sequenced genomes, the reaction steps of three-carbon compounds from glycerone-P to pyruvate form a conserved core module, which is found in almost all organisms and which sometimes contains operon structures in bacterial genomes. Gluconeogenesis is a synthesis pathway of glucose from noncarbohydrate precursors. It is essentially a reversal of glycolysis with minor variations of alternative paths.

Modules complete in this genome:
* Pyruvate oxidation, pyruvate => acetyl-CoA (M00307)
